Galactosylcyclitol biosynthesis

Organism: Aegilops tauschii
Source: Plant Reactome R-ATA-1119341; GO: carbohydrate derivative biosynthetic process (GO:1901137)

Inferred computationally, by protein orthology, from the curated rice pathway; names of forms and residue numbers follow that pathway's proteins.

Parent pathway: Secondary metabolism

Steps (the source gives no order):

Step 1: D-ononitol+galactinol->D-galactosylononitol+myo-inositol
Equation: D-ononitol + galactinol => D-galactosylononitol + myo-inositol
Location: cytosol
Where:
  galactinol = alpha-D-galactosyl-(1->3)-1D-myo-inositol

Step 2: D-pinitol+galactinol->galactopinitol A+myo-inositol
Equation: D-pinitol + galactinol => galactopinitol A + myo-inositol
Location: cytosol
Catalysed by: galactosyltransferase family, hexosyltransferase activity (EC 2.4.1)
Where:
  galactosyltransferase family = any of LOC109755790, AET6Gv20507700, LOC109753795, LOC109785418, LOC109743242

Genes (5): AET6Gv20507700, LOC109743242, LOC109753795, LOC109755790, LOC109785418